A KEGG organism pathway
Organism: Acidovorax ebreus (Prokaryotes > Bacteria > Betaproteobacteria > Diaphorobacter)
The steps and any description are KEGG's general ones. This genome's genes are matched to them by orthology.

## Reaction sequence 1
1) D-Glucose 1-phosphate => dTDP-glucose. dTTP + D-Glucose 1-phosphate <=> Diphosphate + dTDP-glucose (R02328, EC 2.7.7.24). Catalysed by glucose-1-phosphate thymidylyltransferase: Dtpsy_0555.
2) dTDP-glucose => dTDP-4-oxo-6-deoxy-D-glucose. dTDP-glucose <=> dTDP-4-oxo-6-deoxy-D-glucose + H2O (R06513, EC 4.2.1.46). Catalysed by dTDP-glucose 4,6-dehydratase: Dtpsy_0553.
3) dTDP-4-oxo-6-deoxy-D-glucose <=> dTDP-4-dehydro-beta-L-rhamnose (R06514, EC 5.1.3.13). Catalysed by dTDP-4-dehydrorhamnose 3,5-epimerase: Dtpsy_0556.
4) dTDP-4-dehydro-beta-L-rhamnose => dTDP-L-rhamnose. dTDP-L-rhamnose + NADP+ <=> dTDP-4-dehydro-beta-L-rhamnose + NADPH + H+ (R02777, EC 1.1.1.133). Catalysed by dTDP-4-dehydrorhamnose reductase: Dtpsy_0554.

## Reaction sequence 2
1) GDP-mannose => GDP-4-dehydro-6-deoxy-D-mannose. GDP-mannose <=> GDP-4-dehydro-6-deoxy-D-mannose + H2O (R00888, EC 4.2.1.47). Catalysed by GDPmannose 4,6-dehydratase: Dtpsy_0561.
2) GDP-4-dehydro-6-deoxy-D-mannose => GDP-6-deoxy-D-talose. GDP-6-deoxy-D-talose + NAD+ <=> GDP-4-dehydro-6-deoxy-D-mannose + NADH + H+ (R03396, EC 1.1.1.135). Catalysed by GDP-6-deoxy-D-talose 4-dehydrogenase: Dtpsy_0560. Alternatively: GDP-6-deoxy-D-talose + NADP+ <=> GDP-4-dehydro-6-deoxy-D-mannose + NADPH + H+ (R03398, EC 1.1.1.135). Catalysed by GDP-6-deoxy-D-talose 4-dehydrogenase: Dtpsy_0560.

## Further reactions
  UDP-glucose => UDP-glucuronate. UDP-glucose + H2O + 2 NAD+ <=> UDP-glucuronate + 2 NADH + 2 H+ (R00286, EC 1.1.1.22). Catalysed by UDPglucose 6-dehydrogenase: Dtpsy_0400.
  CDP-4-dehydro-6-deoxy-D-glucose => CDP-4-dehydro-3,6-dideoxy-D-glucose. CDP-4-dehydro-3,6-dideoxy-D-glucose + NAD+ + H2O <=> CDP-4-dehydro-6-deoxy-D-glucose + NADH + H+ (R03391, EC 1.17.1.1). Catalysed by CDP-4-dehydro-6-deoxyglucose reductase, E3: Dtpsy_2414.
  CDP-4-dehydro-6-deoxy-D-glucose => CDP-4-dehydro-3,6-dideoxy-D-glucose. CDP-4-dehydro-3,6-dideoxy-D-glucose + NADP+ + H2O <=> CDP-4-dehydro-6-deoxy-D-glucose + NADPH + H+ (R03392, EC 1.17.1.1). Catalysed by CDP-4-dehydro-6-deoxyglucose reductase, E3: Dtpsy_2414.
  UDP-N-acetyl-alpha-D-glucosamine <=> UDP-N-acetyl-D-mannosamine (R00420, EC 5.1.3.14). Catalysed by UDP-N-acetylglucosamine 2-epimerase (non-hydrolysing): Dtpsy_2526.
  D-Mannose 1-phosphate <=> GDP-mannose. GTP + D-Mannose 1-phosphate <=> Diphosphate + GDP-mannose (R00885, EC 2.7.7.13). Catalysed by mannose-1-phosphate guanylyltransferase / mannose-6-phosphate isomerase: Dtpsy_0566.
  D-Glucose 1-phosphate <=> UDP-glucose. UTP + D-Glucose 1-phosphate <=> Diphosphate + UDP-glucose (R00289, EC 2.7.7.9). Catalysed by UTP--glucose-1-phosphate uridylyltransferase: Dtpsy_2383.
  N-Acetyl-alpha-D-glucosamine 1-phosphate => UDP-N-acetyl-alpha-D-glucosamine. UTP + N-Acetyl-alpha-D-glucosamine 1-phosphate <=> Diphosphate + UDP-N-acetyl-alpha-D-glucosamine (R00416, EC 2.7.7.23). Catalysed by bifunctional UDP-N-acetylglucosamine pyrophosphorylase / glucosamine-1-phosphate N-acetyltransferase: Dtpsy_0615.

## Other genes on the map
  Dtpsy_0737: UDP-glucose 4-epimerase [K01784; EC 5.1.3.2]
  Dtpsy_0401: NAD-dependent epimerase/dehydratase [K08679; EC 5.1.3.6]
  Dtpsy_1830: Phosphomannomutase [K01840; EC 5.4.2.8]

This pathway is O-Antigen nucleotide sugar biosynthesis - Acidovorax ebreus.
KEGG pathway dia00541
Class: Metabolism > Glycan biosynthesis and metabolism

## Modules complete in this genome
  CMP-KDO biosynthesis, ribulose-5P => CMP-KDO (M00063)
  dTDP-L-Rha biosynthesis, Glc-1P => dTDP-L-Rha (M00793)
  GDP-6-deoxy-Tal biosynthesis, GDP-Man => GDP-6-deoxy-Tal (M01019)
